Pathway: Nucleotide excision repair - Cyprinus carpio (common carp)
KEGG pathway ccar03420
Organism: Cyprinus carpio (common carp) (Eukaryotes > Animals > Fishes > Cypriniformes)
Projected from a reference pathway through KEGG orthologs, so not all of it need apply to this organism.
Class: Genetic Information Processing > Replication and repair

Nucleotide excision repair (NER) is a mechanism to recognize and repair bulky DNA damage caused by compounds, environmental carcinogens, and exposure to UV-light. In humans hereditary defects in the NER pathway are linked to at least three diseases: xeroderma pigmentosum (XP), Cockayne syndrome (CS), and trichothiodystrophy (TTD). The repair of damaged DNA involves at least 30 polypeptides within two different sub-pathways of NER known as transcription-coupled repair (TCR-NER) and global genome repair (GGR-NER). TCR refers to the expedited repair of lesions located in the actively transcribed strand of genes by RNA polymerase II (RNAP II). In GGR-NER the first step of damage recognition involves XPC-hHR23B complex together with XPE complex (in prokaryotes, uvrAB complex). The following steps of GGR-NER and TCR-NER are similar.

## Genes
- rbx1 (109076699): E3 ubiquitin-protein ligase RBX1 [K03868; EC 2.3.2.32]
- 109060319: cullin-4B-like [K10609]
- cul4a (109098133): cullin-4A [K10609]
- 109113043: DNA damage-binding protein 1-like [K10610]
- 109113065: LOW QUALITY PROTEIN: DNA damage-binding protein 1-like [K10610]
- 109109984: DNA damage-binding protein 2-like [K10140]
- 109110490: LOW QUALITY PROTEIN: DNA damage-binding protein 2-like [K10140]
- xpc (109065409): DNA repair protein complementing XP-C cells [K10838]
- 109084464: UV excision repair protein RAD23 homolog B-like isoform X1 [K10839]
- rad23b (109085264): UV excision repair protein RAD23 homolog B-like [K10839]
- 109076120: UV excision repair protein RAD23 homolog A-like [K10839]
- 109076121: UV excision repair protein RAD23 homolog A-like [K10839]
- 109084414: UV excision repair protein RAD23 homolog B-like [K10839]
- 109102900: centrin-2-like [K10840]
- 109059122: centrin-2-like [K10840]
- 109101740: centrin-2-like [K10840]
- 109105190: DNA excision repair protein ERCC-8-like [K10570]
- ercc6 (109109387): LOW QUALITY PROTEIN: DNA excision repair protein ERCC-6-like [K10841]
- uvssa (109062822): LOW QUALITY PROTEIN: UV-stimulated scaffold protein A-like [K23720]
- polr2a (109056007): DNA-directed RNA polymerase II subunit RPB1 [K03006; EC 2.7.7.6]
- 109067075: DNA-directed RNA polymerase II subunit RPB1-like [K03006; EC 2.7.7.6]
- polr2b (109046857): LOW QUALITY PROTEIN: DNA-directed RNA polymerase II subunit RPB2-like [K03010; EC 2.7.7.6]
- 109050878: DNA-directed RNA polymerase II subunit RPB3-like [K03011]
- polr2c (109050595): DNA-directed RNA polymerase II subunit RPB3 [K03011]
- 109047406: DNA-directed RNA polymerase II subunit RPB4-like [K03012]
- polr2d (109078689): DNA-directed RNA polymerase II subunit RPB4 [K03012]
- 109071198: DNA-directed RNA polymerases I, II, and III subunit RPABC1 [K03013]
- 109095179: DNA-directed RNA polymerases I, II, and III subunit RPABC1-like isoform X1 [K03013]
- polr2eb (109046592): DNA-directed RNA polymerases I, II, and III subunit RPABC1 [K03013]
- polr2f (109061226): DNA-directed RNA polymerases I, II, and III subunit RPABC2 [K03014]
- 109096887: DNA-directed RNA polymerases I, II, and III subunit RPABC2-like [K03014]
- polr2g (109071126): DNA-directed RNA polymerase II subunit RPB7 [K03015]
- 109110454: DNA-directed RNA polymerase II subunit RPB7-like [K03015]
- polr2h (109080980): DNA-directed RNA polymerases I, II, and III subunit RPABC3 [K03016]
- polr2i (109059244): DNA-directed RNA polymerase II subunit RPB9 [K03017]
- 109087877: DNA-directed RNA polymerase II subunit RPB9-like [K03017]
- 109055776: DNA-directed RNA polymerases I, II, and III subunit RPABC4-like [K03009]
- polr2k (109055782): DNA-directed RNA polymerases I, II, and III subunit RPABC4 [K03009]
- polr2j (109081995): DNA-directed RNA polymerase II subunit RPB11-a [K03008]
- 109066872: DNA-directed RNA polymerase II subunit RPB11-a-like [K03008]
- 109077273: LOW QUALITY PROTEIN: DNA-directed RNA polymerase II subunit GRINL1A-like [K21987]
- 109113682: DNA-directed RNA polymerase II subunit GRINL1A-like [K21987]
- 109078831: cyclin-dependent kinase 7 isoform X1 [K02202; EC 2.7.11.22, 2.7.11.23]
- 109078832: cyclin-dependent kinase 7-like isoform X1 [K02202; EC 2.7.11.22, 2.7.11.23]
- 109044905: CDK-activating kinase assembly factor MAT1-like [K10842]
- 109088397: LOW QUALITY PROTEIN: CDK-activating kinase assembly factor MAT1-like [K10842]
- 109081533: cyclin-H-like isoform X1 [K06634]
- ccnh (109081538): cyclin-H-like [K06634]
- ercc3 (109045193): TFIIH basal transcription factor complex helicase XPB subunit isoform X1 [K10843; EC 5.6.2.4]
- ercc2 (109084136): TFIIH basal transcription factor complex helicase XPD subunit [K10844; EC 5.6.2.3]
- 109092384: TFIIH basal transcription factor complex helicase XPD subunit-like isoform X1 [K10844; EC 5.6.2.3]
- 109066145: general transcription factor IIH subunit 5-like [K10845]
- gtf2h5 (109051407): general transcription factor IIH subunit 5 [K10845]
- gtf2h1 (109099419): general transcription factor IIH subunit 1-like [K03141]
- 109098857: LOW QUALITY PROTEIN: general transcription factor IIH subunit 1-like [K03141]
- 109093947: general transcription factor IIH subunit 2-like [K03142]
- 109083513: general transcription factor IIH subunit 2 isoform X1 [K03142]
- gtf2h2 (109089153): general transcription factor IIH subunit 2-like [K03142]
- gtf2h3 (109074168): general transcription factor IIH subunit 3 [K03143]
- gtf2h4 (109098412): general transcription factor IIH subunit 4 [K03144]
- ercc5 (109091027): LOW QUALITY PROTEIN: DNA repair protein complementing XP-G cells homolog [K10846]
- xpa (109108970): DNA repair protein complementing XP-A cells homolog [K10847]
- rpa1 (109056121): replication protein A 70 kDa DNA-binding subunit [K07466]
- 109068204: replication protein A 32 kDa subunit-like [K10739]
- rpa2 (109106048): replication protein A 32 kDa subunit-like [K10739]
- 109106367: replication protein A 32 kDa subunit-A-like [K10739]
- 109111442: replication protein A 14 kDa subunit-like [K10740]
- 109111445: replication protein A 14 kDa subunit-like [K10740]
- ercc4 (109107672): LOW QUALITY PROTEIN: DNA repair endonuclease XPF-like [K10848; EC 3.1.-.-]
- 109078456: LOW QUALITY PROTEIN: DNA excision repair protein ERCC-1-like [K10849]
- 109086196: DNA excision repair protein ERCC-1-like [K10849]
- ercc1 (109095996): DNA excision repair protein ERCC-1 [K10849]
- 109113606: DNA polymerase delta catalytic subunit-like [K02327; EC 2.7.7.7]
- 109069549: DNA polymerase delta catalytic subunit-like [K02327; EC 2.7.7.7]
- 109079594: DNA polymerase delta catalytic subunit-like [K02327; EC 2.7.7.7]
- pold2 (109082068): DNA polymerase delta subunit 2 [K02328]
- 109096861: DNA polymerase delta subunit 3-like [K03504]
- pold3 (109062048): DNA polymerase delta subunit 3-like [K03504]
- pold4 (109051445): DNA polymerase delta subunit 4 [K03505]
- 109079166: DNA polymerase epsilon catalytic subunit A-like [K02324; EC 2.7.7.7]
- 109079199: LOW QUALITY PROTEIN: DNA polymerase epsilon catalytic subunit A-like [K02324; EC 2.7.7.7]
- 109088633: DNA polymerase epsilon subunit 2-like [K02325; EC 2.7.7.7]
- pole2 (109093248): LOW QUALITY PROTEIN: DNA polymerase epsilon subunit 2 [K02325; EC 2.7.7.7]
- 109054770: DNA polymerase epsilon subunit 4-like [K03506; EC 2.7.7.7]
- 109065206: DNA polymerase epsilon subunit 4-like [K03506; EC 2.7.7.7]
- pcna (109110298): proliferating cell nuclear antigen [K04802]
- 109110302: proliferating cell nuclear antigen-like [K04802]
- 109089299: LOW QUALITY PROTEIN: replication factor C subunit 1-like [K10754]
- 109106526: replication factor C subunit 2-like [K10755]
- rfc4 (109051737): uncharacterized protein LOC109051737 [K10755]
- rfc2 (109108530): replication factor C subunit 2-like [K10755]
- rfc5 (109062607): replication factor C subunit 5 [K10756]
- rfc5 (109068171): replication factor C subunit 5-like [K10756]
- rfc3 (109087072): replication factor C subunit 3 [K10756]
- 109108561: LOW QUALITY PROTEIN: DNA ligase 1-like [K10747; EC 6.5.1.1, 6.5.1.6, 6.5.1.7]

## Related pathways
- RNA polymerase; Ubiquitin mediated proteolysis
